Organism: Shewanella halifaxensis HAW-EB4. Proteins placed by automatic annotation (unreviewed entries).

Other members. Genes: Shal_1400 (B0TLL6)

Pathway: 1-deoxy-D-xylulose 5-phosphate biosynthesis (metabolic intermediate biosynthesis) in Shewanella halifaxensis HAW-EB4.
